Organism: Hartmannibacter diazotrophicus. Proteins placed by automatic annotation (unreviewed entries).

Sub-pathway: pyridoxine 5'-phosphate from D-erythrose 4-phosphate
Step 4 of 5: 4-hydroxythreonine-4-phosphate dehydrogenase (EC 1.1.1.262). Genes: pdxA (HDIA_2419, A0A2C9D6Z6)
  4-(phosphooxy)-L-threonine + NAD(+) = 3-amino-2-oxopropyl phosphate + CO2 + NADH [RHEA:32275]
Step 5 of 5: pyridoxine 5'-phosphate synthase (EC 2.6.99.2). Genes: pdxJ (HDIA_4349, A0A2C9DCJ0)
  3-amino-2-oxopropyl phosphate + 1-deoxy-D-xylulose 5-phosphate = pyridoxine 5'-phosphate + phosphate + 2 H2O + H(+) [RHEA:15265]

Pathway: pyridoxine 5'-phosphate biosynthesis (cofactor biosynthesis) in Hartmannibacter diazotrophicus.
